# Protein translocation > endoplasmic reticulum > co-translational insertion system > SRP (signal recognition particle) receptor complex

Organism: Beta vulgaris subsp. vulgaris
Source: MapMan bin assignment (MapMan store resource 534)

Protein translocation > endoplasmic reticulum > co-translational insertion system > SRP (signal recognition particle) receptor complex > component SR-alpha (1):
bv6_132280_pejk

Protein translocation > endoplasmic reticulum > co-translational insertion system > SRP (signal recognition particle) receptor complex > component SR-beta (1):
bv5_117280_iqfs

Identifier: 23.3.1.2
Parent bin: Protein translocation > endoplasmic reticulum > co-translational insertion system
Child terms with annotated genes: Protein translocation > endoplasmic reticulum > co-translational insertion system > SRP (signal recognition particle) receptor complex > component SR-alpha (1); Protein translocation > endoplasmic reticulum > co-translational insertion system > SRP (signal recognition particle) receptor complex > component SR-beta (1)
